# Integrated stress response (ISR) signaling pathway - Acidovorax radicis
KEGG pathway arad04156
Organism: Acidovorax radicis (Prokaryotes > Bacteria > Betaproteobacteria > Acidovorax)
Genes are placed on KEGG's reference pathway by orthology. The organism may not use every step.
Class: Cellular Processes > Cell growth and death

[Genes]
  htpG (KI609_02785): molecular chaperone HtpG [K04079]
  KI609_04460: tRNA-Met [K14230]
  KI609_17940: tRNA-Ile [K14230]
  KI609_20455: tRNA-Met [K14230]
  dnaK (KI609_07400): molecular chaperone DnaK [K04043]
  groL (KI609_18750): chaperonin GroEL [K04077; EC 5.6.1.7]
  KI609_11930: gamma-glutamylcyclotransferase [K07232; EC 4.3.2.7]
